Organism: Acinetobacter wuhouensis. Proteins placed by automatic annotation (unreviewed entries).

Sub-pathway: pyridoxine 5'-phosphate from D-erythrose 4-phosphate
Step 2 of 5: 4-phosphoerythronate dehydrogenase (EC 1.1.1.290). Genes: pdxB (EXU28_13685, A0A4Q7AID9)
  4-phospho-D-erythronate + NAD(+) = (R)-3-hydroxy-2-oxo-4-phosphooxybutanoate + NADH + H(+) [RHEA:18829]
Step 3 of 5: phosphoserine transaminase (EC 2.6.1.52). Genes: serC (EXU28_14410, A0A4V2DMU0)
  4-(phosphooxy)-L-threonine + 2-oxoglutarate = (R)-3-hydroxy-2-oxo-4-phosphooxybutanoate + L-glutamate [RHEA:16573]
  O-phospho-L-serine + 2-oxoglutarate = 3-phosphooxypyruvate + L-glutamate [RHEA:14329]
Step 4 of 5: 4-hydroxythreonine-4-phosphate dehydrogenase (EC 1.1.1.262). Genes: pdxA (EXU28_08335, A0A4V2DN45)
  4-(phosphooxy)-L-threonine + NAD(+) = 3-amino-2-oxopropyl phosphate + CO2 + NADH [RHEA:32275]
Step 5 of 5: pyridoxine 5'-phosphate synthase (EC 2.6.99.2). Genes: pdxJ (EXU28_00960, A0A4V2DNL3)
  3-amino-2-oxopropyl phosphate + 1-deoxy-D-xylulose 5-phosphate = pyridoxine 5'-phosphate + phosphate + 2 H2O + H(+) [RHEA:15265]

Pathway: pyridoxine 5'-phosphate biosynthesis (cofactor biosynthesis) in Acinetobacter wuhouensis.
